# Nucleotide metabolism > pyrimidines > catabolism > 5'-nucleotidase

Organism: Vaccinium macrocarpon
Source: MapMan bin assignment (PLAZA 5.0)

Genes assigned to this bin (1):
- vmacro10331

Identifier: 6.2.4.1
Parent bin: Nucleotide metabolism > pyrimidines > catabolism
